AMP biosynthesis via de novo pathway in Extensimonas vulgaris

Class: Purine metabolism. Proteins placed by automatic annotation (unreviewed entries).

Sub-pathway: AMP from IMP
Step 1 of 2: adenylosuccinate synthase (EC 6.3.4.4). Genes: purA (DFR45_102152, A0A369ANJ4)
  IMP + L-aspartate + GTP = N(6)-(1,2-dicarboxyethyl)-AMP + GDP + phosphate + 2 H(+) [RHEA:15753]
Step 2 of 2: adenylosuccinate lyase (EC 4.3.2.2). Genes: DFR45_11018 (A0A369AIE6)
  N(6)-(1,2-dicarboxyethyl)-AMP = fumarate + AMP [RHEA:16853]
  (2S)-2-[5-amino-1-(5-phospho-beta-D-ribosyl)imidazole-4-carboxamido]succinate = 5-amino-1-(5-phospho-beta-D-ribosyl)imidazole-4-carboxamide + fumarate [RHEA:23920]
